Pathway: RNA degradation - Morococcus cerebrosus
KEGG pathway mcer03018
Organism: Morococcus cerebrosus (Prokaryotes > Bacteria > Betaproteobacteria > Morococcus)
Projected from a reference pathway through KEGG orthologs, so not all of it need apply to this organism.
Class: Genetic Information Processing > Folding, sorting and degradation

[Genes]
  MON37_08420: RNA pyrophosphohydrolase [K08311; EC 3.6.1.-]
  MON37_10525: Rne/Rng family ribonuclease [K08300; EC 3.1.26.12]
  eno (MON37_04980): phosphopyruvate hydratase [K01689; EC 4.2.1.11]
  pnp (MON37_04295): polyribonucleotide nucleotidyltransferase [K00962; EC 2.7.7.8]
  MON37_02155: DEAD/DEAH box helicase [K11927; EC 5.6.2.7]
  rnr (MON37_03980): ribonuclease R [K12573; EC 3.1.13.1]
  recQ (MON37_11380): DNA helicase RecQ [K03654; EC 5.6.2.4]
  rho (MON37_02215): transcription termination factor Rho [K03628]
  dnaK (MON37_09610): molecular chaperone DnaK [K04043]
  groL (MON37_09435): chaperonin GroEL [K04077; EC 5.6.1.7]
  hfq (MON37_06555): RNA chaperone Hfq [K03666]
  ppk1 (MON37_09340): polyphosphate kinase 1 [K00937; EC 2.7.4.1]
  ppk2 (MON37_00235): polyphosphate kinase 2 [K22468; EC 2.7.4.34]
  MON37_06205: polynucleotide adenylyltransferase PcnB [K00970; EC 2.7.7.19]
